# Protein homeostasis > ubiquitin-proteasome system > ubiquitin-fold protein conjugation > SUMO conjugation (sumoylation) > SUMO E3 ligase activities > E3 ligase (SIZ1)

Organism: Lupinus albus
Source: MapMan bin assignment (PLAZA 5.0)

Genes assigned to this bin (4):
- Lalb_Chr03g0027171
- Lalb_Chr19g0137381
- Lalb_Chr22g0350201
- Lalb_Chr24g0394471

Identifier: 19.2.2.2.4.1
Parent bin: Protein homeostasis > ubiquitin-proteasome system > ubiquitin-fold protein conjugation > SUMO conjugation (sumoylation) > SUMO E3 ligase activities
